One subsystem of AGORA2 Bacteroides fragilis str 3397 T10, a genome-scale metabolic model of Bacteroides fragilis str 3397 T10, version 2.01: 58 reactions and 49 genes.

- 2,3-cyclic UMP(1-) + Water → 3-UMP(2-) + proton in the cytosol. 2,3-Cyclic UMP 3-nucleotidohydrolase (EC 3.1.4.16), encoded by Bacteroides_fragilis_str_3397_T10.RAST.CDS.2110 or Bacteroides_fragilis_str_3397_T10.RAST.CDS.5561 or Bacteroides_fragilis_str_3397_T10.RAST.CDS.6458.
- 2,3-Cyclic CMP + Water → 3-cmp + proton in the cytosol. 2,3-Cyclic CMP 3-nucleotidohydrolase (EC 3.1.4.16), encoded by Bacteroides_fragilis_str_3397_T10.RAST.CDS.5561 or Bacteroides_fragilis_str_3397_T10.RAST.CDS.6458 or Bacteroides_fragilis_str_3397_T10.RAST.CDS.2110.
- 2,3-Cyclic AMP + Water → 3-AMP(2-) + proton in the cytosol. 2,3-Cyclic AMP 3-nucleotidohydrolase (EC 3.1.4.16), encoded by Bacteroides_fragilis_str_3397_T10.RAST.CDS.6458 or Bacteroides_fragilis_str_3397_T10.RAST.CDS.5561 or Bacteroides_fragilis_str_3397_T10.RAST.CDS.2110.
- 2,3-Cyclic GMP + Water → 3-GMP + proton in the cytosol. 2,3-Cyclic GMP 3-nucleotidohydrolase (EC 3.1.4.16), encoded by Bacteroides_fragilis_str_3397_T10.RAST.CDS.2110 or Bacteroides_fragilis_str_3397_T10.RAST.CDS.6458 or Bacteroides_fragilis_str_3397_T10.RAST.CDS.5561.
- AMP + ATP ⇌ 2 ADP in the cytosol. Adenylate Kinase (EC 2.7.4.3), encoded by Bacteroides_fragilis_str_3397_T10.RAST.CDS.4910.
- ATP → 3,5-cyclic AMP(1-) + Diphosphate in the cytosol. Adenylate Cyclase (EC 4.6.1.1), encoded by Bacteroides_fragilis_str_3397_T10.RAST.CDS.3585 or Bacteroides_fragilis_str_3397_T10.RAST.CDS.3585.
- ADPribose + Water → AMP + 2 proton + alpha-D-Ribose 5-phosphate in the cytosol. ADPribose Diphosphatase (EC 3.6.1.13), encoded by Bacteroides_fragilis_str_3397_T10.RAST.CDS.2678.
- L-aspartate + GTP + IMP → N6-(1,2-Dicarboxyethyl)-AMP + GDP + 2 proton + hydrogenphosphate in the cytosol. Adenylosuccinate Synthase (EC 6.3.4.4), encoded by Bacteroides_fragilis_str_3397_T10.RAST.CDS.6903.
- AMP + Water → Adenine + alpha-D-Ribose 5-phosphate in the cytosol. AMP nucleosidase (EC 3.2.2.4), encoded by Bacteroides_fragilis_str_3397_T10.RAST.CDS.6095.
- Adenine + Water + proton → Hypoxanthine + Ammonium in the cytosol. adenine deaminase (EC 3.5.4.2), encoded by Bacteroides_fragilis_str_3397_T10.RAST.CDS.4212.
- Adenosine + hydrogenphosphate ⇌ Adenine + alpha-D-Ribose 1-phosphate in the cytosol. Purine-Nucleoside Phosphorylase (Adenosine) (EC 2.4.2.1), encoded by Bacteroides_fragilis_str_3397_T10.RAST.CDS.4969 or Bacteroides_fragilis_str_3397_T10.RAST.CDS.1094 or Bacteroides_fragilis_str_3397_T10.RAST.CDS.2057 or Bacteroides_fragilis_str_3397_T10.RAST.CDS.6954.
- hydrogenphosphate + xanthosine ⇌ alpha-D-Ribose 1-phosphate + Xanthine in the cytosol. Purine-Nucleoside Phosphorylase (Xanthosine) (EC 2.4.2.-, 2.4.2.1), encoded by Bacteroides_fragilis_str_3397_T10.RAST.CDS.2057 or Bacteroides_fragilis_str_3397_T10.RAST.CDS.6954 or Bacteroides_fragilis_str_3397_T10.RAST.CDS.1094 or Bacteroides_fragilis_str_3397_T10.RAST.CDS.4969.
- Water + adenosine 3,5-bismonophosphate(4-) → AMP + hydrogenphosphate in the cytosol. 3, 5-Bisphosphate Nucleotidase (EC 3.1.3.7, 3.1.3.97), encoded by Bacteroides_fragilis_str_3397_T10.RAST.CDS.5411.
- ATP + Cytidine → ADP + CMP + proton in the cytosol. ATPcytidine 5-Phosphotransferase (EC 2.7.1.213, 2.7.1.48), encoded by Bacteroides_fragilis_str_3397_T10.RAST.CDS.3359 or Bacteroides_fragilis_str_3397_T10.RAST.CDS.3307 or Bacteroides_fragilis_str_3397_T10.RAST.CDS.24 or Bacteroides_fragilis_str_3397_T10.RAST.CDS.6690.
- Cytidine + GTP → CMP + GDP + proton in the cytosol. cytidine kinase (GTP) (EC 2.7.1.213, 2.7.1.48), encoded by Bacteroides_fragilis_str_3397_T10.RAST.CDS.3359 or Bacteroides_fragilis_str_3397_T10.RAST.CDS.24 or Bacteroides_fragilis_str_3397_T10.RAST.CDS.3307 or Bacteroides_fragilis_str_3397_T10.RAST.CDS.6690.
- ATP + CMP ⇌ ADP + CDP in the cytosol. Cytidylate Kinase (CMP) (EC 2.7.4.14, 2.7.4.25), encoded by Bacteroides_fragilis_str_3397_T10.RAST.CDS.74 or Bacteroides_fragilis_str_3397_T10.RAST.CDS.7249 or Bacteroides_fragilis_str_3397_T10.RAST.CDS.7297.
- ATP + CDP ⇌ ADP + CTP in the cytosol. Nucleoside-Diphosphate Kinase (ATP:CDP) (EC 2.7.4.6), encoded by Bacteroides_fragilis_str_3397_T10.RAST.CDS.7445.
- CTP + Reduced thioredoxin → dCTP + Water + Oxidized thioredoxin in the cytosol. ribonucleoside-triphosphate reductase (CTP) (EC 1.17.4.2), encoded by Bacteroides_fragilis_str_3397_T10.RAST.CDS.7178 or Bacteroides_fragilis_str_3397_T10.RAST.CDS.1273.
- ATP + dCDP ⇌ ADP + dCTP in the cytosol. Nucleoside-Diphosphate Kinase (ATP:dCDP) (EC 2.7.4.6), encoded by Bacteroides_fragilis_str_3397_T10.RAST.CDS.7445.
- CDP + Reduced thioredoxin → dCDP + Water + Oxidized thioredoxin in the cytosol. Ribonucleoside-Diphosphate Reductase (CDP) (EC 1.17.4.1), encoded by Bacteroides_fragilis_str_3397_T10.RAST.CDS.6319 or Bacteroides_fragilis_str_3397_T10.RAST.CDS.6318.
- ATP + dCMP ⇌ ADP + dCDP in the cytosol. Cytidylate Kinase (dCMP) (EC 2.7.4.13, 2.7.4.14, 2.7.4.25), encoded by Bacteroides_fragilis_str_3397_T10.RAST.CDS.7297 or Bacteroides_fragilis_str_3397_T10.RAST.CDS.7249 or Bacteroides_fragilis_str_3397_T10.RAST.CDS.74.
- ATP + dGMP ⇌ ADP + dGDP in the cytosol. Deoxyguanylate Kinase (dGMP:ATP) (EC 2.7.4.12, 2.7.4.13, 2.7.4.8), encoded by Bacteroides_fragilis_str_3397_T10.RAST.CDS.2285 or Bacteroides_fragilis_str_3397_T10.RAST.CDS.7211.
- ATP + dGDP ⇌ ADP + dGTP in the cytosol. Nucleoside-Diphosphate Kinase (ATP:dGDP) (EC 2.7.4.6), encoded by Bacteroides_fragilis_str_3397_T10.RAST.CDS.7445.
- dGTP + Water → Deoxyguanosine + triphosphate(5-) in the cytosol. Nucleoside triphosphate tripolyhydrolase (EC 3.1.5.1), encoded by Bacteroides_fragilis_str_3397_T10.RAST.CDS.2326.
- AMP + triphosphate(5-) ⇌ ADP + Diphosphate in the cytosol. adenylate kinase (Inorganic triphosphate) (EC 2.7.4.3), encoded by Bacteroides_fragilis_str_3397_T10.RAST.CDS.4910.
- ATP + Deoxyuridine → ADP + dUMP + proton in the cytosol. Deoxyuridine Kinase (ATP:Deoxyuridine) (EC 2.7.1.145, 2.7.1.21), encoded by Bacteroides_fragilis_str_3397_T10.RAST.CDS.4457.
- dUMP + 5,10-Methylenetetrahydrofolate → 7,8-Dihydrofolate + dTMP in the cytosol. Thymidylate Synthase (EC 2.1.1.45), encoded by Bacteroides_fragilis_str_3397_T10.RAST.CDS.7237 or Bacteroides_fragilis_str_3397_T10.RAST.CDS.1604.
- ATP + dTMP → ADP + dTDP in the cytosol. DTMP Kinase (EC 2.7.4.12, 2.7.4.13, 2.7.4.9), no gene assigned.
- ATP + dTDP ⇌ ADP + dTTP in the cytosol. Nucleoside-Diphosphate Kinase (ATP:dTDP) (EC 2.7.4.6), encoded by Bacteroides_fragilis_str_3397_T10.RAST.CDS.7445.
- Deoxyuridine + hydrogenphosphate ⇌ 2-Deoxy-D-ribose 1-phosphate + uracil in the cytosol. Deoxyuridine Phosphorylase (EC 2.4.2.1, 2.4.2.2, 2.4.2.3, 2.4.2.4), encoded by Bacteroides_fragilis_str_3397_T10.RAST.CDS.4969 or Bacteroides_fragilis_str_3397_T10.RAST.CDS.1094 or Bacteroides_fragilis_str_3397_T10.RAST.CDS.2057 or Bacteroides_fragilis_str_3397_T10.RAST.CDS.6954.
- ATP + GMP ⇌ ADP + GDP in the cytosol. Guanylate Kinase (GMP:ATP) (EC 2.7.4.8), encoded by Bacteroides_fragilis_str_3397_T10.RAST.CDS.7211 or Bacteroides_fragilis_str_3397_T10.RAST.CDS.2285.
- Water + IMP + Nicotinamide adenine dinucleotide → proton + Nicotinamide adenine dinucleotide - reduced + Xanthosine 5-phosphate in the cytosol. IMP Dehydrogenase (EC 1.1.1.205), encoded by Bacteroides_fragilis_str_3397_T10.RAST.CDS.7573 or Bacteroides_fragilis_str_3397_T10.RAST.CDS.869 or Bacteroides_fragilis_str_3397_T10.RAST.CDS.7009.
- Water + Xanthosine 5-phosphate → hydrogenphosphate + xanthosine in the cytosol. 5-Nucleotidase (XMP) (EC 3.1.3.5), encoded by Bacteroides_fragilis_str_3397_T10.RAST.CDS.5561 or Bacteroides_fragilis_str_3397_T10.RAST.CDS.6458 or Bacteroides_fragilis_str_3397_T10.RAST.CDS.160 or Bacteroides_fragilis_str_3397_T10.RAST.CDS.2943 or Bacteroides_fragilis_str_3397_T10.RAST.CDS.4391 or Bacteroides_fragilis_str_3397_T10.RAST.CDS.2110 or Bacteroides_fragilis_str_3397_T10.RAST.CDS.4390.
- ATP + GDP ⇌ ADP + GTP in the cytosol. Nucleoside-Diphosphate Kinase (ATP:GDP) (EC 2.7.4.6), encoded by Bacteroides_fragilis_str_3397_T10.RAST.CDS.7445.
- ATP + UDP ⇌ ADP + UTP in the cytosol. Nucleoside-Diphosphate Kinase (ATP:UDP) (EC 2.7.4.6), encoded by Bacteroides_fragilis_str_3397_T10.RAST.CDS.7445.
- ATP + Ammonium + UTP → ADP + CTP + 2 proton + hydrogenphosphate in the cytosol. CTP Synthase (NH3) (EC 6.3.4.2), encoded by Bacteroides_fragilis_str_3397_T10.RAST.CDS.6215 or Bacteroides_fragilis_str_3397_T10.RAST.CDS.739.
- Cytidine + UTP → CMP + proton + UDP in the cytosol. UTPcytidine 5-phosphotransferase (EC 2.7.1.48), encoded by Bacteroides_fragilis_str_3397_T10.RAST.CDS.24 or Bacteroides_fragilis_str_3397_T10.RAST.CDS.3307 or Bacteroides_fragilis_str_3397_T10.RAST.CDS.6690 or Bacteroides_fragilis_str_3397_T10.RAST.CDS.3359.
- Reduced thioredoxin + UTP → dUTP + Water + Oxidized thioredoxin in the cytosol. ribonucleoside-triphosphate reductase (UTP) (EC 1.17.4.2), encoded by Bacteroides_fragilis_str_3397_T10.RAST.CDS.1273 or Bacteroides_fragilis_str_3397_T10.RAST.CDS.7178.
- ATP + dUDP ⇌ ADP + dUTP in the cytosol. Nucleoside-Diphosphate Kinase (ATP:dUDP) (EC 2.7.4.6), encoded by Bacteroides_fragilis_str_3397_T10.RAST.CDS.7445.
- dAMP(2-) + Water → 2-deoxyadenosine + hydrogenphosphate in the cytosol. 5-Nucleotidase (dAMP) (EC 3.1.3.5, 3.1.3.89), encoded by Bacteroides_fragilis_str_3397_T10.RAST.CDS.5561 or Bacteroides_fragilis_str_3397_T10.RAST.CDS.6458 or Bacteroides_fragilis_str_3397_T10.RAST.CDS.2943 or Bacteroides_fragilis_str_3397_T10.RAST.CDS.160 or Bacteroides_fragilis_str_3397_T10.RAST.CDS.4390 or Bacteroides_fragilis_str_3397_T10.RAST.CDS.2110 or Bacteroides_fragilis_str_3397_T10.RAST.CDS.4391.
- AMP + Water → Adenosine + hydrogenphosphate in the cytosol. 5-Nucleotidase (AMP) (EC 3.1.3.5), encoded by Bacteroides_fragilis_str_3397_T10.RAST.CDS.6458 or Bacteroides_fragilis_str_3397_T10.RAST.CDS.160 or Bacteroides_fragilis_str_3397_T10.RAST.CDS.5561 or Bacteroides_fragilis_str_3397_T10.RAST.CDS.2943 or Bacteroides_fragilis_str_3397_T10.RAST.CDS.2110 or Bacteroides_fragilis_str_3397_T10.RAST.CDS.4391 or Bacteroides_fragilis_str_3397_T10.RAST.CDS.4390.
- dGMP + Water → Deoxyguanosine + hydrogenphosphate in the cytosol. 5-Nucleotidase (dGMP) (EC 3.1.3.5, 3.1.3.89), encoded by Bacteroides_fragilis_str_3397_T10.RAST.CDS.4391 or Bacteroides_fragilis_str_3397_T10.RAST.CDS.2110 or Bacteroides_fragilis_str_3397_T10.RAST.CDS.4390 or Bacteroides_fragilis_str_3397_T10.RAST.CDS.6458 or Bacteroides_fragilis_str_3397_T10.RAST.CDS.5561 or Bacteroides_fragilis_str_3397_T10.RAST.CDS.160 or Bacteroides_fragilis_str_3397_T10.RAST.CDS.2943.
- GMP + Water → Guanosine + hydrogenphosphate in the cytosol. 5-Nucleotidase (GMP) (EC 3.1.3.5), encoded by Bacteroides_fragilis_str_3397_T10.RAST.CDS.2110 or Bacteroides_fragilis_str_3397_T10.RAST.CDS.4391 or Bacteroides_fragilis_str_3397_T10.RAST.CDS.4390 or Bacteroides_fragilis_str_3397_T10.RAST.CDS.2943 or Bacteroides_fragilis_str_3397_T10.RAST.CDS.6458 or Bacteroides_fragilis_str_3397_T10.RAST.CDS.5561 or Bacteroides_fragilis_str_3397_T10.RAST.CDS.160.
- Water + Guanosine 3,5-bis(diphosphate) → GDP + Diphosphate in the cytosol. guanosine-3,5-bis(diphosphate) 3-diphosphatase (EC 3.1.7.2), encoded by Bacteroides_fragilis_str_3397_T10.RAST.CDS.473 or Bacteroides_fragilis_str_3397_T10.RAST.CDS.4567.
- ADP + Reduced thioredoxin → dADP + Water + Oxidized thioredoxin in the cytosol. Ribonucleoside-Diphosphate Reductase (ADP) (EC 1.17.4.1), encoded by Bacteroides_fragilis_str_3397_T10.RAST.CDS.6319 or Bacteroides_fragilis_str_3397_T10.RAST.CDS.6318.
- dATP + GMP ⇌ dADP + GDP in the cytosol. guanylate kinase (GMPdATP) (EC 2.7.4.8), encoded by Bacteroides_fragilis_str_3397_T10.RAST.CDS.7211 or Bacteroides_fragilis_str_3397_T10.RAST.CDS.2285.
- ATP + dADP ⇌ ADP + dATP in the cytosol. Nucleoside-Diphosphate Kinase (ATP:dADP) (EC 2.7.4.6), encoded by Bacteroides_fragilis_str_3397_T10.RAST.CDS.7445.
- ATP + dAMP(2-) ⇌ ADP + dADP in the cytosol. ATP:AMP Phosphotransferase Ec:2.7.4.11, encoded by Bacteroides_fragilis_str_3397_T10.RAST.CDS.4910.
- GDP + Reduced thioredoxin → dGDP + Water + Oxidized thioredoxin in the cytosol. Ribonucleoside-Diphosphate Reductase (GDP) (EC 1.17.4.1), encoded by Bacteroides_fragilis_str_3397_T10.RAST.CDS.6319 or Bacteroides_fragilis_str_3397_T10.RAST.CDS.6318.
- Reduced thioredoxin + UDP → dUDP + Water + Oxidized thioredoxin in the cytosol. Ribonucleoside-Diphosphate Reductase (UDP) (EC 1.17.4.1), encoded by Bacteroides_fragilis_str_3397_T10.RAST.CDS.6319 or Bacteroides_fragilis_str_3397_T10.RAST.CDS.6318.
- ATP + Reduced thioredoxin → dATP + Water + Oxidized thioredoxin in the cytosol. ribonucleoside-triphosphate reductase (ATP) (EC 1.17.4.2), encoded by Bacteroides_fragilis_str_3397_T10.RAST.CDS.1273 or Bacteroides_fragilis_str_3397_T10.RAST.CDS.7178.
- GTP + Reduced thioredoxin → dGTP + Water + Oxidized thioredoxin in the cytosol. ribonucleoside-triphosphate reductase (GTP) (EC 1.17.4.2), encoded by Bacteroides_fragilis_str_3397_T10.RAST.CDS.1273 or Bacteroides_fragilis_str_3397_T10.RAST.CDS.7178.
- ATP + proton + sulfate → 5-adenylyl sulfate(2-) + Diphosphate in the cytosol. Sulfate Adenylyltransferase (EC 2.7.7.4), encoded by (Bacteroides_fragilis_str_3397_T10.RAST.CDS.5414 or Bacteroides_fragilis_str_3397_T10.RAST.CDS.3563) or (Bacteroides_fragilis_str_3397_T10.RAST.CDS.1382 or Bacteroides_fragilis_str_3397_T10.RAST.CDS.5415).
- 5-adenylyl sulfate(2-) + ATP → ADP + proton + Phosphoadenosine phosphosulfate in the cytosol. Adenylyl-Sulfate Kinase (EC 2.7.1.25), encoded by Bacteroides_fragilis_str_3397_T10.RAST.CDS.5413 or Bacteroides_fragilis_str_3397_T10.RAST.CDS.3562.
- ATP + Thymidine → ADP + dTMP + proton in the cytosol. Thymidine Kinase (ATP:Thymidine) (EC 2.7.1.145, 2.7.1.21), encoded by Bacteroides_fragilis_str_3397_T10.RAST.CDS.4457.
- ATP + UMP → ADP + UDP in the cytosol. uridylate kinase (UMP) (EC 2.7.4.22), no gene assigned.
- Cytidine + ITP(3-) → CMP + proton + IDP(3-) in the cytosol. ITPcytidine 5-phosphotransferase (EC 2.7.4.14), encoded by Bacteroides_fragilis_str_3397_T10.RAST.CDS.74 or Bacteroides_fragilis_str_3397_T10.RAST.CDS.7297 or Bacteroides_fragilis_str_3397_T10.RAST.CDS.7249.
- ATP + IDP(3-) ⇌ ADP + ITP(3-) in the cytosol. Nucleoside-Diphosphate Kinase (ATP:IDP) (EC 2.7.4.6), encoded by Bacteroides_fragilis_str_3397_T10.RAST.CDS.7445.

Subsystem: Nucleotide interconversion